Phospholipid metabolism in Brumimicrobium aurantiacum

Class: Lipid metabolism. Proteins placed by automatic annotation (unreviewed entries).

Member: acyl phosphate:glycerol-3-phosphate acyltransferase (EC 2.3.1.275). Genes: plsY (DXU93_13615, A0A3E1EVC3)
  an acyl phosphate + sn-glycerol 3-phosphate = a 1-acyl-sn-glycero-3-phosphate + phosphate [RHEA:34075]
Member: phosphate acyltransferase (EC 2.3.1.274). Genes: plsX (DXU93_02325, A0A3E1F213)
  a fatty acyl-[ACP] + phosphate = an acyl phosphate + holo-[ACP] [RHEA:42292]
